One subsystem of EMBL GEMs Muribacter muris Ackerman80 443D, a genome-scale metabolic model of Muribacter muris Ackerman80 443D: 13 reactions and 10 genes.
The model file names no subsystems; reactions are grouped by the subsystem or pathway that their identifiers have in BiGG, VMH, KEGG or MetaCyc, so a group may be only a fragment of its pathway.

- 2-Dehydro-3-deoxy-D-gluconate 6-phosphate -> Glyceraldehyde 3-phosphate + Pyruvate in the cytosol. 2-dehydro-3-deoxy-phosphogluconate aldolase (EC 4.1.2.55), encoded by WP_047976243.1.
- Glyceraldehyde 3-phosphate + Sedoheptulose 7-phosphate <-> D-Erythrose 4-phosphate + D-Fructose 6-phosphate in the cytosol. Transaldolase (EC 2.2.1.2), encoded by WP_047975771.1.
- Sedoheptulose 1,7-bisphosphate <-> Dihydroxyacetone phosphate + D-Erythrose 4-phosphate in the cytosol. Sedoheptulose 1,7-bisphosphate D-glyceraldehyde-3-phosphate-lyase (EC 4.1.2.13), encoded by WP_047976846.1.
- D-Erythrose 4-phosphate + D-Xylulose 5-phosphate <-> D-Fructose 6-phosphate + Glyceraldehyde 3-phosphate in the cytosol. Transketolase (EC 2.2.1.1), encoded by WP_047977138.1.
- Alpha-D-Ribose 5-phosphate + D-Xylulose 5-phosphate <-> Glyceraldehyde 3-phosphate + Sedoheptulose 7-phosphate in the cytosol. Transketolase (EC 2.2.1.1), encoded by WP_047977138.1.
- ATP + Sedoheptulose 7-phosphate -> ADP + H+ + Sedoheptulose 1,7-bisphosphate in the cytosol. Phosphofructokinase (s7p) (EC 2.7.1.11), encoded by WP_047976317.1.
- D-Glucose 6-phosphate + NADP+ <-> 6-phospho-D-glucono-1,5-lactone + H+ + NADPH in the cytosol. Glucose 6-phosphate dehydrogenase (EC 1.1.1.49), encoded by WP_047977372.1.
- 6-phospho-D-glucono-1,5-lactone + H2O -> 6-Phospho-D-gluconate + H+ in the cytosol. 6-phosphogluconolactonase (EC 3.1.1.31), encoded by WP_047977259.1.
- 6-Phospho-D-gluconate + NADP+ -> CO2 + NADPH + D-Ribulose 5-phosphate in the cytosol. Phosphogluconate dehydrogenase (EC 1.1.1.44), encoded by WP_047977222.1.
- D-Ribulose 5-phosphate <-> D-Xylulose 5-phosphate in the cytosol. Ribulose 5-phosphate 3-epimerase (EC 5.1.3.1), encoded by WP_047975814.1.
- Alpha-D-Ribose 5-phosphate <-> D-Ribulose 5-phosphate in the cytosol. Ribose-5-phosphate isomerase (EC 5.3.1.6), encoded by WP_047977244.1.
- D-Glucose 6-phosphate <-> Beta D glucose 6 phosphate in the cytosol. Glucose 6 phosphate isomerase (EC 5.3.1.9), no gene assigned.
- NADP+ + Beta D glucose 6 phosphate -> 6-phospho-D-glucono-1,5-lactone + H+ + NADPH in the cytosol. Beta-D-Glucose-6-phosphate NADP+ 1-oxoreductase (EC 1.1.1.49), encoded by WP_047977372.1.

Subsystem: Pentose phosphate pathway